S-adenosyl-L-methionine biosynthesis in Rhodovulum euryhalinum

Class: Amino-acid biosynthesis. Proteins placed by automatic annotation (unreviewed entries).

Sub-pathway: S-adenosyl-L-methionine from L-methionine
Step 1 of 1: methionine adenosyltransferase (EC 2.5.1.6). Genes: metK (EV655_105203, A0A4R2KZF9)
  L-methionine + ATP + H2O = S-adenosyl-L-methionine + phosphate + diphosphate [RHEA:21080]
